A KEGG organism pathway
Organism: Harpia harpyja (harpy eagle) (Eukaryotes > Animals > Birds > Accipitriformes)
The steps and any description are KEGG's general ones. This genome's genes are matched to them by orthology.
Only part of this genome's gene assignments is listed here.

Reaction sequence 1 (genes listed for only part of it)
Step 1: Ammonia => Carbamoyl phosphate. 2 ATP + Ammonia + CO2 + H2O <=> 2 ADP + Orthophosphate + Carbamoyl phosphate (R00149, EC 6.3.4.16). Catalysed by carbamoyl-phosphate synthase (ammonia): CPS1 (128144475).
Step 2: Carbamoyl phosphate + L-Ornithine => L-Citrulline. Carbamoyl phosphate + L-Ornithine <=> Orthophosphate + L-Citrulline (R01398, EC 2.1.3.3). Catalysed by ornithine carbamoyltransferase: OTC (128145117).
Step 3: L-Citrulline + L-Aspartate => N-(L-Arginino)succinate. ATP + L-Citrulline + L-Aspartate <=> AMP + Diphosphate + N-(L-Arginino)succinate (R01954, EC 6.3.4.5). Catalysed by argininosuccinate synthase: ASS1 (128154640).
Step 4: N-(L-Arginino)succinate => L-Arginine + Fumarate. Reaction R01086.
Step 5: L-Arginine => L-Ornithine + Urea. L-Arginine + H2O <=> L-Ornithine + Urea (R00551, EC 3.5.3.1). Catalysed by arginase: ARG2 (128139676).

Reaction sequence 2 (genes listed for only part of it)
Step 1: Ammonia => L-Glutamine. ATP + L-Glutamate + Ammonia <=> ADP + Orthophosphate + L-Glutamine (R00253, EC 6.3.1.2). Catalysed by glutamine synthetase: GLUL (128147870), 128154637.
Step 2: L-Glutamine => Carbamoyl phosphate. 2 ATP + L-Glutamine + HCO3- + H2O <=> 2 ADP + Orthophosphate + L-Glutamate + Carbamoyl phosphate (R00575, EC 6.3.5.5). Catalysed by carbamoyl-phosphate synthase / aspartate carbamoyltransferase / dihydroorotase: CAD (128151853).
Step 3: Carbamoyl phosphate => L-Citrulline. Reaction R01398 (OTC), as in step 2 of reaction sequence 1.
Step 4: L-Citrulline => N-(L-Arginino)succinate. Reaction R01954 (ASS1), as in step 3 of reaction sequence 1.
Step 5: N-(L-Arginino)succinate => L-Arginine. Reaction R01086.
Step 6: L-Arginine => CO2 + Ammonia. Reaction R13308.

Further reactions
* N-Acetylornithine => L-Ornithine. N-Acetylornithine + H2O <=> Acetate + L-Ornithine (R00669, EC 3.5.1.14). Catalysed by aminoacylase: ACY1 (128136901).
* L-Glutamate <=> Ammonia. L-Glutamate + NAD+ + H2O <=> 2-Oxoglutarate + Ammonia + NADH + H+ (R00243, EC 1.4.1.3). Catalysed by glutamate dehydrogenase (NAD(P)+): 128134359, GLUD1 (128146898).
* L-Glutamate <=> Ammonia. L-Glutamate + NADP+ + H2O <=> 2-Oxoglutarate + Ammonia + NADPH + H+ (R00248, EC 1.4.1.3). Catalysed by glutamate dehydrogenase (NAD(P)+): 128134359, GLUD1.
* L-Arginine <=> L-Citrulline. 2 L-Arginine + 4 Oxygen + 3 NADPH + 3 H+ <=> 2 Nitric oxide + 2 L-Citrulline + 3 NADP+ + 4 H2O (R00557, EC 1.14.13.39). Catalysed by nitric-oxide synthase, brain: NOS1 (128146202); nitric-oxide synthase, inducible: NOS2 (128148720); nitric-oxide synthase, endothelial: NOS3 (128152128).
* L-Glutamine => Ammonia. L-Glutamine + H2O <=> L-Glutamate + Ammonia (R00256, EC 3.5.1.2, 6.3.5.5). Catalysed by glutaminase: GLS (128143804); carbamoyl-phosphate synthase / aspartate carbamoyltransferase / dihydroorotase: CAD.
* 2-Oxoglutarate => L-Glutamate. L-Alanine + 2-Oxoglutarate <=> Pyruvate + L-Glutamate (R00258, EC 2.6.1.2). Catalysed by alanine transaminase: 128141745, GPT (128142139), GPT2 (128146314).
* 2-Oxoglutarate => L-Glutamate. L-Aspartate + 2-Oxoglutarate <=> Oxaloacetate + L-Glutamate (R00355, EC 2.6.1.1). Catalysed by aspartate aminotransferase, cytoplasmic: GOT1 (128147083); aspartate aminotransferase, mitochondrial: GOT2 (128145718).

The pathway described above: Arginine biosynthesis - Harpia harpyja (harpy eagle)
KEGG pathway hhar00220
Class: Metabolism > Amino acid metabolism
